# CHD family mediated chromatin remodeling pathway

Organism: Canis lupus familiaris
Source: Rat Genome Database Pathway Ontology annotations
Evidence codes: ISO sequence orthology

The CHD (chromodomain, helicase, DNA binding) family of remodelers has initially been purified from Xenopus laevis. Some CHD remodelers are involved in sliding and ejection of nucleosome to promote transcription while others may have repressive roles.

Genes annotated directly (14):
- CHD4 (chromodomain helicase DNA binding protein 4): ISO PMID:24880148
- MTA1 (metastasis associated 1): ISO PMID:24880148
- HDAC1 (histone deacetylase 1): ISO PMID:24880148
- RBBP4 (RB binding protein 4, chromatin remodeling factor): ISO PMID:24880148
- MBD2 (methyl-CpG binding domain protein 2): ISO PMID:24880148
- CHD3 (chromodomain helicase DNA binding protein 3): ISO PMID:24880148
- MBD3 (methyl-CpG binding domain protein 3): ISO PMID:24880148
- GATAD2A (GATA zinc finger domain containing 2A): ISO PMID:24880148
- MTA2 (metastasis associated 1 family member 2): ISO PMID:24880148
- RBBP7 (RB binding protein 7, chromatin remodeling factor): ISO PMID:24880148
- MTA3 (metastasis associated 1 family member 3): ISO PMID:24880148
- GATAD2B (GATA zinc finger domain containing 2B): ISO PMID:24880148
- HDAC2 (histone deacetylase 2): ISO PMID:24880148
- CHD5 (chromodomain helicase DNA binding protein 5): ISO PMID:24880148

Identifier: PW:0001409
Parent terms: is a chromatin remodeling pathway
